Organism: Microcella frigidaquae. Proteins placed by automatic annotation (unreviewed entries).

Other members. Genes: efp (BJ959_000164, A0A840XJ11)

Pathway: polypeptide chain elongation (protein biosynthesis) in Microcella frigidaquae.
